Selenocompound metabolism - Trypanosoma cruzi
KEGG pathway tcr00450
Organism: Trypanosoma cruzi (Eukaryotes > Protists > Euglenozoa > Kinetoplasts)
The steps and any description are KEGG's general ones. This genome's genes are matched to them by orthology.
Class: Metabolism > Metabolism of other amino acids

## Reactions
Hydrogen selenide => Selenophosphoric acid. ATP + Hydrogen selenide + H2O <=> AMP + Selenophosphoric acid + Orthophosphate (R03595, EC 2.7.9.3). Catalysed by selenide, water dikinase: 504079.6, 508717.36.
O-Phosphoseryl-tRNA(Sec) + Selenophosphoric acid => L-Selenocysteinyl-tRNA(Sec). O-Phosphoseryl-tRNA(Sec) + Selenophosphoric acid + H2O <=> L-Selenocysteinyl-tRNA(Sec) + 2 Orthophosphate (R08224, EC 2.9.1.2). Catalysed by O-phospho-L-seryl-tRNASec:L-selenocysteinyl-tRNA synthase: 506389.60, 507483.80.
L-Selenomethionine => Selenomethionyl-tRNA(Met). ATP + L-Selenomethionine + tRNA(Met) <=> AMP + Diphosphate + Selenomethionyl-tRNA(Met) (R04773, EC 6.1.1.10). Catalysed by methionyl-tRNA synthetase: 509247.50.

## Compounds on the reference map, across all species
Protein; L-Alanine; Hydrogen selenide; Dimethyl selenide; Selenophosphoric acid; L-Selenomethionine; Selenomethionyl-tRNA(Met); Selenite; Adenylyl selenate; L-Selenocysteine; Se-Methyl-L-selenocysteine; Se-Methylselenomethionine; gamma-Glutamyl-Se-methylselenocysteine; Selenate; Selenohomocysteine; L-Selenocystathionine; Methaneselenol; L-Seryl-tRNA(Sec); L-Selenocysteinyl-tRNA(Sec); O-Phosphoseryl-tRNA(Sec); Selenodiglutathione; Glutathioselenol; Trimethylselenonium; 1-Methylseleno-N-acetyl-D-galactosamine; Methylselenic acid; Methylselenopyruvate; Methylselenocysteine Se-oxide
